A KEGG organism pathway
Organism: Photobacterium atrarenae (Prokaryotes > Bacteria > other Gammaproteobacteria > Photobacterium)
The steps and any description are KEGG's general ones. This genome's genes are matched to them by orthology.
Only part of this genome's gene assignments is listed here.

## Reaction sequence 1
Step 1: Carbamoyl phosphate + L-Ornithine => L-Citrulline. Carbamoyl phosphate + L-Ornithine <=> Orthophosphate + L-Citrulline (R01398, EC 2.1.3.3). Catalysed by ornithine carbamoyltransferase: NNL38_13790.
Step 2: L-Citrulline + L-Aspartate => N-(L-Arginino)succinate. ATP + L-Citrulline + L-Aspartate <=> AMP + Diphosphate + N-(L-Arginino)succinate (R01954, EC 6.3.4.5). Catalysed by argininosuccinate synthase: NNL38_01050.
Step 3: N-(L-Arginino)succinate => L-Arginine + Fumarate. N-(L-Arginino)succinate <=> Fumarate + L-Arginine (R01086, EC 4.3.2.1). Catalysed by argininosuccinate lyase / amino-acid N-acetyltransferase: argH (NNL38_01055).

## Reaction sequence 2 (genes listed for only part of it)
Step 1: Ammonia => L-Glutamine. ATP + L-Glutamate + Ammonia <=> ADP + Orthophosphate + L-Glutamine (R00253, EC 6.3.1.2). Catalysed by glutamine synthetase: glnA (NNL38_15405), NNL38_17165, NNL38_22765.
Step 2: L-Glutamine => Carbamoyl phosphate. 2 ATP + L-Glutamine + HCO3- + H2O <=> 2 ADP + Orthophosphate + L-Glutamate + Carbamoyl phosphate (R00575, EC 6.3.5.5). Catalysed by carbamoyl-phosphate synthase large subunit: carB (NNL38_13165); carbamoyl-phosphate synthase small subunit: carA (NNL38_13170).
Step 3: Carbamoyl phosphate => L-Citrulline. Reaction R01398 (NNL38_13790), as in step 1 of reaction sequence 1.
Step 4: L-Citrulline => N-(L-Arginino)succinate. Reaction R01954 (NNL38_01050), as in step 2 of reaction sequence 1.
Step 5: N-(L-Arginino)succinate => L-Arginine. Reaction R01086 (argH), as in step 3 of reaction sequence 1.
Step 6: L-Arginine => CO2 + Ammonia. Reaction R13308.

## Reaction sequence 3 (genes listed for only part of it)
Step 1: L-Glutamate => N-Acetyl-L-glutamate. Acetyl-CoA + L-Glutamate <=> CoA + N-Acetyl-L-glutamate (R00259, EC 2.3.1.1). Catalysed by argininosuccinate lyase / amino-acid N-acetyltransferase: argH; amino-acid N-acetyltransferase: argA (NNL38_02865).
Step 2: N-Acetyl-L-glutamate => N-Acetyl-L-glutamate 5-phosphate. ATP + N-Acetyl-L-glutamate <=> ADP + N-Acetyl-L-glutamate 5-phosphate (R02649, EC 2.7.2.8). Catalysed by acetylglutamate kinase: argB (NNL38_01045).
Step 3: N-Acetyl-L-glutamate 5-phosphate => N-Acetyl-L-glutamate 5-semialdehyde. N-Acetyl-L-glutamate 5-semialdehyde + Orthophosphate + NADP+ <=> N-Acetyl-L-glutamate 5-phosphate + NADPH + H+ (R03443, EC 1.2.1.38). Catalysed by N-acetyl-gamma-glutamyl-phosphate reductase: argC (NNL38_01040).
Step 4: N-Acetyl-L-glutamate 5-semialdehyde => N-Acetylornithine. N-Acetylornithine + 2-Oxoglutarate <=> N-Acetyl-L-glutamate 5-semialdehyde + L-Glutamate (R02283, EC 2.6.1.11). Catalysed by acetylornithine/N-succinyldiaminopimelate aminotransferase: NNL38_01155.
Step 5: N-Acetylornithine => L-Ornithine. Reaction R00669 or R02282.

## Further reactions
L-Glutamate <=> Ammonia. L-Glutamate + NAD+ + H2O <=> 2-Oxoglutarate + Ammonia + NADH + H+ (R00243, EC 1.4.1.2). Catalysed by glutamate dehydrogenase: NNL38_07980.
Ammonia <=> Carbamoyl phosphate. ATP + Ammonia + HCO3- <=> ADP + Carbamoyl phosphate + H2O (R00150, EC 2.7.2.2). Catalysed by carbamate kinase: arcC (NNL38_13785).
L-Arginine <=> L-Citrulline. L-Arginine + H2O <=> L-Citrulline + Ammonia (R00552, EC 3.5.3.6). Catalysed by arginine deiminase: arcA (NNL38_13780).
L-Glutamine => Ammonia. L-Glutamine + H2O <=> L-Glutamate + Ammonia (R00256, EC 3.5.1.2, 6.3.5.5). Catalysed by glutaminase: glsB (NNL38_02175); carbamoyl-phosphate synthase large subunit: carB; carbamoyl-phosphate synthase small subunit: carA.
2-Oxoglutarate => L-Glutamate. L-Alanine + 2-Oxoglutarate <=> Pyruvate + L-Glutamate (R00258, EC 2.6.1.2). Catalysed by alanine-synthesizing transaminase: NNL38_11235.
2-Oxoglutarate => L-Glutamate. L-Aspartate + 2-Oxoglutarate <=> Oxaloacetate + L-Glutamate (R00355, EC 2.6.1.1). Catalysed by aspartate aminotransferase: NNL38_16295.

This pathway is Arginine biosynthesis - Photobacterium atrarenae.
KEGG pathway pate00220
Class: Metabolism > Amino acid metabolism

## Modules complete in this genome
Arginine biosynthesis, ornithine => arginine (M00844)
